A KEGG organism pathway
Organism: Desulfohalobium retbaense (Prokaryotes > Bacteria > Thermodesulfobacteriota > Desulfohalobium)
The steps and any description are KEGG's general ones. This genome's genes are matched to them by orthology.

[Reaction sequence 1]
(1) alpha-D-Glucose => alpha-D-Glucose 6-phosphate. ATP + alpha-D-Glucose <=> ADP + alpha-D-Glucose 6-phosphate (R01786, EC 2.7.1.2). Catalysed by glucokinase: Dret_0813.
(2) alpha-D-Glucose 6-phosphate <=> D-Fructose 6-phosphate (R13199, EC 5.3.1.9). Catalysed by glucose-6-phosphate isomerase: Dret_2494.
(3) D-Fructose 6-phosphate => D-Fructose 1,6-bisphosphate. ATP + D-Fructose 6-phosphate <=> ADP + D-Fructose 1,6-bisphosphate (R00756, EC 2.7.1.11). Catalysed by 6-phosphofructokinase 1: Dret_2114.
(4) D-Fructose 1,6-bisphosphate <=> Glycerone phosphate + D-Glyceraldehyde 3-phosphate (R01068, EC 4.1.2.13). Catalysed by fructose-bisphosphate aldolase, class II: Dret_1398, Dret_2309; fructose-bisphosphate aldolase, class I: Dret_2454; fructose-bisphosphate aldolase / 2-amino-3,7-dideoxy-D-threo-hept-6-ulosonate synthase: Dret_0114.
(5) Glycerone phosphate <=> D-Glyceraldehyde 3-phosphate. D-Glyceraldehyde 3-phosphate <=> Glycerone phosphate (R01015, EC 5.3.1.1). Catalysed by triosephosphate isomerase (TIM): Dret_1549.
(6) D-Glyceraldehyde 3-phosphate <=> 3-Phospho-D-glyceroyl phosphate. D-Glyceraldehyde 3-phosphate + Orthophosphate + NAD+ <=> 3-Phospho-D-glyceroyl phosphate + NADH + H+ (R01061, EC 1.2.1.12). Catalysed by glyceraldehyde 3-phosphate dehydrogenase (phosphorylating): Dret_0340, Dret_1397.
(7) 3-Phospho-D-glyceroyl phosphate <=> 3-Phospho-D-glycerate. ATP + 3-Phospho-D-glycerate <=> ADP + 3-Phospho-D-glyceroyl phosphate (R01512, EC 2.7.2.3). Catalysed by phosphoglycerate kinase: Dret_1551.
(8) 3-Phospho-D-glycerate <=> 2-Phospho-D-glycerate. 2-Phospho-D-glycerate <=> 3-Phospho-D-glycerate (R01518, EC 5.4.2.11, 5.4.2.12). Catalysed by 2,3-bisphosphoglycerate-dependent phosphoglycerate mutase: Dret_0773; 2,3-bisphosphoglycerate-independent phosphoglycerate mutase: Dret_1141; 2,3-bisphosphoglycerate-independent phosphoglycerate mutase: Dret_1930.
(9) 2-Phospho-D-glycerate <=> Phosphoenolpyruvate. 2-Phospho-D-glycerate <=> Phosphoenolpyruvate + H2O (R00658, EC 4.2.1.11). Catalysed by enolase 1/2/3: Dret_0451.
(10) Phosphoenolpyruvate => Pyruvate. ATP + Pyruvate <=> ADP + Phosphoenolpyruvate (R00200, EC 2.7.1.40). Catalysed by pyruvate kinase: Dret_2252.

[Further reactions]
  D-Fructose 1,6-bisphosphate => D-Fructose 6-phosphate. D-Fructose 1,6-bisphosphate + H2O <=> D-Fructose 6-phosphate + Orthophosphate (R00762, EC 3.1.3.11). Catalysed by fructose-1,6-bisphosphatase II: Dret_0850; fructose-1,6-bisphosphatase I: Dret_1910.
  Pyruvate <=> Acetyl-CoA. 2 Reduced ferredoxin + Acetyl-CoA + CO2 + 2 H+ <=> 2 Oxidized ferredoxin + Pyruvate + CoA (R01196, EC 1.2.7.1, 1.2.7.11). Catalysed by 2-oxoglutarate/2-oxoacid ferredoxin oxidoreductase subunit alpha: Dret_0091, Dret_0515, Dret_1402; 2-oxoglutarate/2-oxoacid ferredoxin oxidoreductase subunit beta: Dret_0090, Dret_0516, Dret_1401; pyruvate-ferredoxin/flavodoxin oxidoreductase: Dret_1036.
  Enzyme N6-(dihydrolipoyl)lysine <=> Enzyme N6-(lipoyl)lysine. Enzyme N6-(dihydrolipoyl)lysine + NAD+ <=> Enzyme N6-(lipoyl)lysine + NADH + H+ (R07618, EC 1.8.1.4). Catalysed by dihydrolipoyl dehydrogenase: Dret_1580.
  beta-D-Glucose => beta-D-Glucose 6-phosphate. ATP + beta-D-Glucose <=> ADP + beta-D-Glucose 6-phosphate (R01600, EC 2.7.1.2). Catalysed by glucokinase: Dret_0813.
  alpha-D-Glucose 6-phosphate <=> beta-D-Glucose 6-phosphate (R02739, EC 5.3.1.9). Catalysed by glucose-6-phosphate isomerase: Dret_2494.
  alpha-D-Glucose 6-phosphate <=> beta-D-Fructose 6-phosphate (R02740, EC 5.3.1.9). Catalysed by glucose-6-phosphate isomerase: Dret_2494.
  Pyruvate <=> Phosphoenolpyruvate. ATP + Pyruvate + H2O <=> AMP + Phosphoenolpyruvate + Orthophosphate (R00199, EC 2.7.9.2). Catalysed by pyruvate, water dikinase: Dret_0098, Dret_0691.
  Acetate => Acetyl-CoA. ATP + Acetate + CoA <=> AMP + Diphosphate + Acetyl-CoA (R00235, EC 6.2.1.1). Catalysed by acetyl-CoA synthetase: Dret_0818, Dret_2132, Dret_2481.
  Ethanol <=> Acetaldehyde. Ethanol + NAD+ <=> Acetaldehyde + NADH + H+ (R00754, EC 1.1.1.1). Catalysed by alcohol dehydrogenase: Dret_0202; alcohol dehydrogenase: Dret_0199.
  D-Glucose 1-phosphate <=> alpha-D-Glucose 6-phosphate (R00959, EC 5.4.2.2). Catalysed by phosphoglucomutase: Dret_1330; phosphomannomutase / phosphoglucomutase: Dret_0485.

[Compounds on the reference map, across all species]
Pyruvate; Acetyl-CoA; D-Glucose; Acetate; Oxaloacetate; Thiamin diphosphate; Phosphoenolpyruvate; Acetaldehyde; D-Fructose 6-phosphate; D-Glucose 1-phosphate; Glycerone phosphate; D-Glyceraldehyde 3-phosphate; (S)-Lactate; 3-Phospho-D-glycerate; beta-D-Glucose; 3-Phospho-D-glyceroyl phosphate; alpha-D-Glucose; D-Fructose 1,6-bisphosphate; Ethanol; 2-Phospho-D-glycerate; alpha-D-Glucose 6-phosphate; 2,3-Bisphospho-D-glycerate; beta-D-Glucose 6-phosphate; Salicin; 2-(alpha-Hydroxyethyl)thiamine diphosphate; Arbutin; Arbutin 6-phosphate; Salicin 6-phosphate; Enzyme N6-(lipoyl)lysine; Enzyme N6-(dihydrolipoyl)lysine; [Dihydrolipoyllysine-residue acetyltransferase] S-acetyldihydrolipoyllysine

Name of this pathway: Glycolysis / Gluconeogenesis - Desulfohalobium retbaense
KEGG pathway drt00010
Class: Metabolism > Carbohydrate metabolism

Glycolysis is the process of converting glucose into pyruvate and generating small amounts of ATP (energy) and NADH (reducing power). It is a central pathway that produces important precursor metabolites: six-carbon compounds of glucose-6P and fructose-6P and three-carbon compounds of glycerone-P, glyceraldehyde-3P, glycerate-3P, phosphoenolpyruvate, and pyruvate. Acetyl-CoA, another important precursor metabolite, is produced by oxidative decarboxylation of pyruvate. When the enzyme genes of this pathway are examined in completely sequenced genomes, the reaction steps of three-carbon compounds from glycerone-P to pyruvate form a conserved core module, which is found in almost all organisms and which sometimes contains operon structures in bacterial genomes. Gluconeogenesis is a synthesis pathway of glucose from noncarbohydrate precursors. It is essentially a reversal of glycolysis with minor variations of alternative paths.

[Modules complete in this genome]
  Glycolysis, core module involving three-carbon compounds (M00002)
  Glycolysis (Embden-Meyerhof pathway), glucose => pyruvate (M00001)
  Pyruvate oxidation, pyruvate => acetyl-CoA (M00307)

[Related pathways]
  Citrate cycle (TCA cycle); Pentose phosphate pathway; Starch and sucrose metabolism; Pyruvate metabolism; Propanoate metabolism; Carbon fixation by Calvin cycle
